GMP biosynthesis via salvage pathway in Paracoccus alcaliphilus

Class: Purine metabolism. Proteins placed by automatic annotation (unreviewed entries).

Sub-pathway: GMP from guanine
Step 1 of 1: hypoxanthine phosphoribosyltransferase (EC 2.4.2.8); xanthine phosphoribosyltransferase (EC 2.4.2.22). Genes: gpt (SAMN04489859_102616, A0A1H8KYL5)
  GMP + diphosphate = guanine + 5-phospho-alpha-D-ribose 1-diphosphate [RHEA:25424]
  IMP + diphosphate = hypoxanthine + 5-phospho-alpha-D-ribose 1-diphosphate [RHEA:17973]
  XMP + diphosphate = xanthine + 5-phospho-alpha-D-ribose 1-diphosphate [RHEA:10800]
